Path2Models BMID000000141278: Folate biosynthesis
Organism: Mesorhizobium opportunistum (strain LMG 24607 / HAMBI 3007 / WSM2075)
29 reactions and 25 genes.
The model assigns no subsystems; reactions are grouped by the KEGG pathway of their KEGG reaction, so a group may be only a fragment of its pathway. Arrows are two-way because the pipeline did not curate directions.

1. dihydrofolate:NAD+ oxidoreductase (MNXR14999_i), EC 1.5.1.3
   H(+) + NADH(2-) + folate <-> dihydrofolate(2-) + NAD(+)  (intracellular)
   Genes: Mesop_3614

2. 5,6,7,8-tetrahydrofolate:NAD+ oxidoreductase (MNXR14705_i), EC 1.5.1.3
   H(+) + NADH(2-) + dihydrofolate(2-) <-> (6S)-5,6,7,8-tetrahydrofolate + NAD(+)  (intracellular)
   Genes: Mesop_3614

3. 5,6,7,8-tetrahydrofolate:NAD+ oxidoreductase (MNXR14706_i), EC 1.5.1.3
   2 H(+) + 2 NADH(2-) + folate <-> (6S)-5,6,7,8-tetrahydrofolate + 2 NAD(+)  (intracellular)
   Genes: Mesop_3614

4. 5,6,7,8-tetrahydrofolate:NADP+ oxidoreductase (MNXR1561_i), EC 1.5.1.3
   H(+) + dihydrofolate(2-) + NADPH <-> NADP(+) + (6S)-5,6,7,8-tetrahydrofolate  (intracellular)
   Genes: Mesop_3614 or MetaCyc_GH56_3649_MONOMER

5. dihydrofolate:NADP+ oxidoreductase (MNXR2269_i), EC 1.5.1.3
   H(+) + NADPH + folate <-> dihydrofolate(2-) + NADP(+)  (intracellular)
   Genes: Mesop_3614

6. 7,8-dihydropteroate:L-glutamate ligase (ADP-forming) (MNXR32670_i), EC 6.3.2.12, 6.3.2.17
   H(+) + dihydrofolate(2-) + ADP + phosphate <-> ATP + L-glutamate + 7,8-dihydropteroate  (intracellular)
   Genes: Mesop_0409

7. 2-amino-4-hydroxy-6-hydroxymethyl-7,8-dihydropteridine-diphosphate:4-aminobenzoate 2-amino-4-hydroxydihydropteridine-6-methenyltransferase (MNXR55231_i), EC 2.5.1.15
   2-Amino-4-hydroxy-6-hydroxymethyl-7,8-dihydropteridine diphosphate + 4-aminobenzoate <-> diphosphate(3-) + 7,8-dihydropteroate  (intracellular)
   Genes: Mesop_4148 or MetaCyc_GH56_4192_MONOMER

8. 2-amino-4-hydroxy-6-hydroxymethyl-7,8-dihydropteridine:4-aminobenzoate 2-amino-4-hydroxydihydropteridine-6-methenyltransferase (MNXR1587_i), EC 2.5.1.15
   H2O + 7,8-dihydropteroate <-> 4-aminobenzoate + 2-amino-6-(hydroxymethyl)-7,8-dihydropteridin-4-ol  (intracellular)
   Genes: Mesop_4148

9. ATP:2-amino-4-hydroxy-6-hydroxymethyl-7,8-dihydropteridine 6'-pyrophosphotransferase (MNXR55638_i), EC 2.7.6.3
   H(+) + 2-Amino-4-hydroxy-6-hydroxymethyl-7,8-dihydropteridine diphosphate + AMP <-> ATP + 2-amino-6-(hydroxymethyl)-7,8-dihydropteridin-4-ol  (intracellular)
   Genes: Mesop_4150 or MetaCyc_GH56_4194_MONOMER

10. 2-amino-4-hydroxy-6-(D-erythro-1,2,3-trihydroxypropyl)-7,8-dihydropteridine glycolaldehyde-lyase (MNXR1567_i), EC 4.1.2.25
   7,8-dihydroneopterin <-> glycolaldehyde + 2-amino-6-(hydroxymethyl)-7,8-dihydropteridin-4-ol  (intracellular)
   Genes: Mesop_4149 or MetaCyc_GH56_4193_MONOMER

11. 4-amino-4-deoxychorismate pyruvate-lyase (MNXR467_i), EC 4.1.3.38
   H(+) + pyruvate + 4-aminobenzoate <-> 4-amino-4-deoxychorismate(1-)  (intracellular)
   Genes: Mesop_1941 or MetaCyc_GH56_5300_MONOMER

12. chorismate:L-glutamine aminotransferase (MNXR30623_i), EC 2.6.1.85
   chorismate(2-) + L-glutamine zwitterion <-> 4-amino-4-deoxychorismate(1-) + L-glutamate  (intracellular)
   Genes: Mesop_1942 or MetaCyc_GH56_1970_MONOMER

13. Tetrahydrofolyl-[Glu](n):L-glutamate gamma-ligase (ADP-forming) (MNXR36005_i), EC 6.3.2.17
   Tetrahydrofolyl-[Glu](n) + ATP + L-glutamate <-> Tetrahydrofolyl-[Glu](n) + ADP + phosphate  (intracellular)
   Genes: Mesop_0409

14. Tetrahydrofolate:L-glutamate gamma-ligase (ADP-forming) (MNXR55940_i), EC 6.3.2.17
   ATP + (6S)-5,6,7,8-tetrahydrofolate + L-glutamate <-> a tetrahydrofolate-glutamate + ADP + phosphate  (intracellular)
   Genes: Mesop_0409

15. GTP 8,9-lyase (cyclic pyranopterin monophosphate-forming) (MNXR61132_i), EC 4.1.99.18
   H2O + GTP <-> diphosphate(3-) + cyclic pyranopterin monophosphate hydrate  (intracellular)
   Genes: Mesop_4282 or Mesop_4465

16. R09395 (MNXR61133_i)
   cyclic pyranopterin monophosphate hydrate + 2 a sulfur acceptor <-> Molybdopterin  (intracellular)
   Genes: Mesop_3074 or Mesop_5204 or Mesop_5205

17. R04638 (MNXR1717_i), EC 3.6.1.-, 3.6.1.n4
   H2O + 7,8-dihydroneopterin 3'-triphosphate(4-) <-> H(+) + diphosphate(3-) + 7,8-dihydroneopterin 3'-phosphate(2-)  (intracellular)

18. R04621 (MNXR1716_i), EC 3.6.1.-
   phosphate + 7,8-dihydroneopterin <-> 7,8-dihydroneopterin 3'-phosphate(2-) + H2O  (intracellular)

19. 5,6,7,8-tetrahydrofolate:NADP+ oxidoreductase (MNXR14707_i), EC 1.5.1.3
   2 H(+) + 2 NADPH + folate <-> 2 NADP(+) + (6S)-5,6,7,8-tetrahydrofolate  (intracellular)
   Genes: Mesop_3614

20. 7-aminomethyl-7-carbaguanine:NADP+ oxidoreductase (MNXR8748_i), EC 1.7.1.13
   3 H(+) + 7-cyano-7-deazaguanine + 2 NADPH <-> 7-ammoniomethyl-7-deazaguanine + 2 NADP(+)  (intracellular)
   Genes: Mesop_5031 or MetaCyc_GH56_5088_MONOMER

21. GTP 8,9-hydrolase (MNXR59148_i), EC 3.5.4.16
   H(+) + H2O + GTP <-> Formamidopyrimidine nucleoside triphosphate  (intracellular)
   Genes: Mesop_4043

22. formamidopyrimidine nucleoside triphosphate amidohydrolase (MNXR59764_i), EC 3.5.4.16
   H2O + Formamidopyrimidine nucleoside triphosphate <-> 2 H(+) + formate + triaminopyrimidine triphosphate  (intracellular)
   Genes: Mesop_4043

23. 2,5-Diaminopyrimidine nucleoside triphosphate mutase (MNXR59765_i), EC 3.5.4.16
   H(+) + triaminopyrimidine triphosphate <-> 2,5-Diamino-6-(5'-triphosphoryl-3',4'-trihydroxy-2'-oxopentyl)- amino-4-oxopyrimidine  (intracellular)
   Genes: Mesop_4043

24. 2-Amino-4-hydroxy-6-(erythro-1,2,3-trihydroxypropyl) dihydropteridine triphosphate hydrolase (MNXR59688_i), EC 3.5.4.16
   H(+) + H2O + 7,8-dihydroneopterin 3'-triphosphate(4-) <-> 2,5-Diamino-6-(5'-triphosphoryl-3',4'-trihydroxy-2'-oxopentyl)- amino-4-oxopyrimidine  (intracellular)
   Genes: Mesop_4043

25. 7-carboxy-7-carbaguanine:ammonia ligase (ADP-forming) (MNXR19155_i), EC 6.3.4.20
   H(+) + H2O + 7-cyano-7-deazaguanine + ADP + phosphate <-> NH4(+) + ATP + 7-carboxy-7-deazaguanine  (intracellular)
   Genes: Mesop_6144

26. 6-carboxy-5,6,7,8-tetrahydropterin ammonia-lyase (MNXR61298_i), EC 4.3.99.3
   H(+) + 6-carboxy-5,6,7,8-tetrahydropterin <-> NH4(+) + 7-carboxy-7-deazaguanine  (intracellular)
   Genes: Mesop_6142

27. 2-Amino-4-hydroxy-6-(erythro-1,2,3-trihydroxypropyl) dihydropteridine triphosphate phosphohydrolase (alkaline optimum) (MNXR603_i), EC 3.1.3.1
   3 H2O + 7,8-dihydroneopterin 3'-triphosphate(4-) <-> 2 H(+) + 3 phosphate + 7,8-dihydroneopterin  (intracellular)
   Genes: Mesop_1169

28. 2-amino-4-hydroxy-6-(erythro-1,2,3-trihydroxypropyl) dihydropteridine triphosphate lyase (MNXR4511_i), EC 4.2.3.12
   H(+) + triphosphate(4-) + 6-pyruvoyl-5,6,7,8-tetrahydropterin <-> H(+) + 7,8-dihydroneopterin 3'-triphosphate(4-)  (intracellular)
   Genes: Mesop_6143

29. 7,8-dihydroneopterin 3'-triphosphate acetaldehyde-lyase (6-carboxy-5,6,7,8-tetrahydropterin and triphosphate-forming) (MNXR19140_i), EC 4.1.2.50
   H(+) + H2O + 7,8-dihydroneopterin 3'-triphosphate(4-) <-> 2 H(+) + 6-carboxy-5,6,7,8-tetrahydropterin + triphosphate(4-) + acetaldehyde  (intracellular)
   Genes: Mesop_6143